A KEGG organism pathway
Organism: Octadecabacter arcticus (Prokaryotes > Bacteria > Alphaproteobacteria > Octadecabacter)
Derived from the reference map by orthology, which does not show that the pathway is active here.

[Genes]
* secA (OA238_c44760): protein translocase subunit SecA [K03070; EC 7.4.2.8]
* secB (OA238_c44150): preprotein translocase subunit SecB [K03071]
* secE (OA238_c02500): preprotein translocase subunit SecE [K03073]
* secY (OA238_c36720): preprotein translocase subunit SecY [K03076]
* lepB (OA238_c02170): signal peptidase I [K03100; EC 3.4.21.89]
* OA238_c40670: putative signal peptidase II [K03101; EC 3.4.23.36]
* ffh (OA238_c35580): signal recognition particle protein [K03106; EC 3.6.5.4]
* tatA (OA238_c28400): sec-independent protein translocase protein TatA [K03116]
* tatB (OA238_c28390): sec-independent protein translocase protein TatB [K03117]
* tatC (OA238_c28380): sec-independent protein translocase protein TatC [K03118]
* yajC (OA238_c10290): preprotein translocase subunit YajC [K03210]
* oxaA (OA238_c36530): YidC/Oxa1 family membrane protein insertase [K03217]
* secDF (OA238_c10310): SecD/SecF fusion protein [K12257]

This pathway is Protein export - Octadecabacter arcticus.
KEGG pathway oar03060
Class: Genetic Information Processing > Folding, sorting and degradation
